Organism: Geofilum rubicundum JCM 15548. Proteins placed by automatic annotation (unreviewed entries).

Sub-pathway: D-xylulose 5-phosphate from L-arabinose (bacterial route)
Step 1 of 3: L-arabinose isomerase (EC 5.3.1.4). Genes: araA (JCM15548_11436, A0A0E9LUJ9)
  beta-L-arabinopyranose = L-ribulose [RHEA:14821]

Pathway: L-arabinose degradation via L-ribulose (carbohydrate degradation) in Geofilum rubicundum JCM 15548.
